Butanoate metabolism in Caballeronia glebae
Subsystem of EMBL GEMs Caballeronia glebae, a genome-scale metabolic model of Caballeronia glebae. It holds 3 reactions and 4 genes.
The model file names no subsystems; reactions are grouped by the subsystem or pathway that their identifiers have in BiGG, VMH, KEGG or MetaCyc, so a group may be only a fragment of its pathway.

1. Acetoin dehydrogenase (ACTD), EC 1.1.1.303
   NAD+ + R Acetoin → H+ + NADH + Diacetyl  (cytosol)
   Genes: WP_086970348.1

2. Acetoin dehydrogenase (ACTDa)
   NADP+ + R Acetoin → H+ + NADPH + Diacetyl  (cytosol)
   Genes: WP_086970348.1

3. HCO3 equilibration reaction (HCO3E), EC 4.2.1.1
   CO2 + H2O ⇌ H+ + Bicarbonate  (cytosol)
   Genes: WP_086966074.1 or WP_086968650.1 or WP_086968911.1 (can also be spontaneous)